A KEGG organism pathway
Organism: Aeromicrobium chenweiae (Prokaryotes > Bacteria > Actinomycetota > Aeromicrobium)
Derived from the reference map by orthology, which does not show that the pathway is active here.

[Interactions and regulation (reference wiring, genes placed by orthology)]
- Key: -> activation, -| inhibition, => induced expression, =| repressed expression, --- binding, -+- dissociation, ..> indirect effect, -/- lost interaction, ... state change.
- C3E78_00955 [penP] -| beta-Lactam antibiotics
- beta-Lactam antibiotics -| C3E78_07120 [ftsI]
- beta-Lactam antibiotics -> C3E78_12180 [oppA] group (C3E78_12180 [oppA], C3E78_12175 [oppB], C3E78_12170 [oppC], C3E78_12165 [oppF]) (indirect effect)
- beta-Lactam antibiotics -> C3E78_11780 [blaR1]
- C3E78_11780 [blaR1] -| C3E78_11775 [blaI]
- C3E78_11775 [blaI] =| C3E78_00955 [penP]
- C3E78_12180 [oppA] group -> C3E78_14585 [nagZ] (indirect effect)
- C3E78_14585 [nagZ] -| C3E78_11775 [blaI] (indirect effect)

[Genes]
- C3E78_14585: beta-N-acetylhexosaminidase [K01207; EC 3.2.1.52]
- C3E78_12180: ABC transporter substrate-binding protein [K15580]
- C3E78_12175: ABC transporter permease [K15581]
- C3E78_12170: peptide ABC transporter permease [K15582]
- C3E78_12165: ABC transporter ATP-binding protein [K10823]
- C3E78_11780: Zn-dependent protease with chaperone function [K02172]
- C3E78_11775: CopY family transcriptional regulator [K02171]
- C3E78_00955: serine hydrolase [K17836; EC 3.5.2.6]
- C3E78_07735: class
- C3E78_07120: penicillin-binding protein 2 [K03587; EC 3.4.16.4]

This pathway is beta-Lactam resistance - Aeromicrobium chenweiae.
KEGG pathway aez01501
Class: Human Diseases > Drug resistance: antimicrobial

[Modules complete in this genome]
- beta-Lactam resistance, Bla system (M00627)
